Organism: Eragrostis curvula
Source: MapMan bin assignment (PLAZA 5.0)

Genes assigned to this bin (4):
EJB05_01988, EJB05_29895, EJB05_29873, EJB05_03948

MapMan bin: Protein biosynthesis > organelle machinery > translation elongation > elongation factor (EF-P)
Identifier: 17.7.4.4
Parent bin: Protein biosynthesis > organelle machinery > translation elongation
